# External stimuli response > symbiont > arbuscule branching > transcription factor (RAD1)

Organism: Digitaria exilis
Source: MapMan bin assignment (PLAZA 5.0)

Genes assigned to this bin (2):
- Dexi8A01G0010590
- Dexi8B01G0009440

Identifier: 26.10.2.3
Parent bin: External stimuli response > symbiont > arbuscule branching
